Oxidative Phosphorylation in Flavobacterium seoulense EM1321
Subsystem of EMBL GEMs Flavobacterium seoulense EM1321, a genome-scale metabolic model of Flavobacterium seoulense EM1321. It holds 12 reactions and 15 genes.
The model file names no subsystems; reactions are grouped by the subsystem or pathway that their identifiers have in BiGG, VMH, KEGG or MetaCyc, so a group may be only a fragment of its pathway.

1. Glucose dehydrogenase (ubiquinone-8 as acceptor) (periplasm) (GLCDpp)
   Ubiquinone-8 [cytosol] + D-Glucose [periplasm] + H2O [periplasm] → Ubiquinol-8 [cytosol] + D-Gluconate [periplasm] + H+ [periplasm]
   Genes: WP_035659261.1 or WP_035659384.1

2. L-Lactate dehydrogenase (ubiquinone) (L_LACD2), EC 1.1.2.3
   L-Lactate + Ubiquinone-8 → Pyruvate + Ubiquinol-8  (cytosol)
   Genes: WP_035659061.1 and WP_035659062.1 and WP_035659064.1

3. L-Lactate dehydrogenase (menaquinone) (L_LACD3), EC 1.1.2.3
   L-Lactate + Menaquinone 8 → Menaquinol 8 + Pyruvate  (cytosol)
   Genes: WP_035659061.1 and WP_035659062.1 and WP_035659064.1

4. NADH dehydrogenase (menaquinone-8 & 0 protons) (NADH10)
   H+ + Menaquinone 8 + NADH → Menaquinol 8 + NAD+  (cytosol)
   Genes: WP_035658250.1

5. NADH dehydrogenase (ubiquinone-8 ) (NADH5)
   H+ + NADH + Ubiquinone-8 → NAD+ + Ubiquinol-8  (cytosol)
   Genes: WP_035658250.1 or WP_035662140.1

6. NADPH Quinone Reductase (Ubiquinone-8) (NADPHQR2)
   H+ + NADPH + Ubiquinone-8 → NADP+ + Ubiquinol-8  (cytosol)
   Genes: WP_035658125.1 or WP_035658950.1

7. NADPH Quinone Reductase (Menaquinone-8) (NADPHQR3)
   H+ + Menaquinone 8 + NADPH → Menaquinol 8 + NADP+  (cytosol)
   Genes: WP_035658125.1

8. Nitrite Reductase (NADH) (NTRIR2x), EC 1.7.1.4
   5 H+ + 3 NADH + Nitrite → 2 H2O + 3 NAD+ + Ammonium  (cytosol)
   Genes: WP_035657870.1 and WP_035657872.1

9. Thioredoxin reductase (NADPH) (TRDR), EC 1.8.1.9
   H+ + NADPH + Oxidized thioredoxin → NADP+ + Reduced thioredoxin  (cytosol)
   Genes: WP_035656938.1 or WP_035660894.1 or WP_035661045.1 or (WP_026708908.1 and WP_035660894.1) or (WP_035656938.1 and WP_035660894.1)

10. Dimethyl sulfoxide reductase (Demethylmenaquinol 8) (DMSOR2e)
   2-Demethylmenaquinol 8 [cytosol] + Dimethyl sulfoxide [extracellular space] → 2-Demethylmenaquinone 8 [cytosol] + Dimethyl sulfide [extracellular space] + H2O [extracellular space]

11. NADH dehydrogenase (demethylmenaquinone-8 & 0 protons) (NADH9)
   2-Demethylmenaquinone 8 + H+ + NADH → 2-Demethylmenaquinol 8 + NAD+  (cytosol)
   Genes: WP_035658250.1

12. NADPH Quinone Reductase (2-Demethylmenaquinone-8) (NADPHQR4)
   2-Demethylmenaquinone 8 + H+ + NADPH → 2-Demethylmenaquinol 8 + NADP+  (cytosol)
   Genes: WP_035658125.1